Organism: Enterococcus faecalis V583. Proteins placed by automatic annotation (unreviewed entries).

Member: ribonucleoside-diphosphate reductase (EC 1.17.4.1). Genes: nrdE (EF_0471, Q838H7), nrdF (EF_0470, Q838H8)
  a 2'-deoxyribonucleoside 5'-diphosphate + [thioredoxin]-disulfide + H2O = a ribonucleoside 5'-diphosphate + [thioredoxin]-dithiol [RHEA:23252]

Pathway: DNA replication (genetic information processing) in Enterococcus faecalis V583.
